Pathway: Terpenoid backbone biosynthesis - Raphanus sativus (radish)
KEGG pathway rsz00900
Organism: Raphanus sativus (radish) (Eukaryotes > Plants > Eudicots > Mustard family)
Genes are placed on KEGG's reference pathway by orthology. The organism may not use every step.
Class: Metabolism > Metabolism of terpenoids and polyketides

## C5 isoprenoid biosynthesis, non-mevalonate pathway (module M00096, complete in this genome)
Step 1: D-Glyceraldehyde 3-phosphate + Pyruvate <=> 1-Deoxy-D-xylulose 5-phosphate. Pyruvate + D-Glyceraldehyde 3-phosphate <=> 1-Deoxy-D-xylulose 5-phosphate + CO2 (R05636, EC 2.2.1.7). Catalysed by 1-deoxy-D-xylulose-5-phosphate synthase: 108817678, 108834099, 108843336, 108855257, 108856773.
Step 2: 1-Deoxy-D-xylulose 5-phosphate => 2-C-Methyl-D-erythritol 4-phosphate. 2-C-Methyl-D-erythritol 4-phosphate + NADP+ <=> 1-Deoxy-D-xylulose 5-phosphate + NADPH + H+ (R05688, EC 1.1.1.267). Catalysed by 1-deoxy-D-xylulose-5-phosphate reductoisomerase: 108823825, 108856429.
Step 3: 2-C-Methyl-D-erythritol 4-phosphate => 4-(Cytidine 5'-diphospho)-2-C-methyl-D-erythritol. 2-C-Methyl-D-erythritol 4-phosphate + CTP <=> 4-(Cytidine 5'-diphospho)-2-C-methyl-D-erythritol + Diphosphate (R05633, EC 2.7.7.60). Catalysed by 2-C-methyl-D-erythritol 4-phosphate cytidylyltransferase: 108809336.
Step 4: 4-(Cytidine 5'-diphospho)-2-C-methyl-D-erythritol => 2-Phospho-4-(cytidine 5'-diphospho)-2-C-methyl-D-erythritol. 4-(Cytidine 5'-diphospho)-2-C-methyl-D-erythritol + ATP <=> 2-Phospho-4-(cytidine 5'-diphospho)-2-C-methyl-D-erythritol + ADP (R05634, EC 2.7.1.148). Catalysed by 4-diphosphocytidyl-2-C-methyl-D-erythritol kinase: 108806778.
Step 5: 2-Phospho-4-(cytidine 5'-diphospho)-2-C-methyl-D-erythritol => 2-C-Methyl-D-erythritol 2,4-cyclodiphosphate. 2-Phospho-4-(cytidine 5'-diphospho)-2-C-methyl-D-erythritol <=> 2-C-Methyl-D-erythritol 2,4-cyclodiphosphate + CMP (R05637, EC 4.6.1.12). Catalysed by 2-C-methyl-D-erythritol 2,4-cyclodiphosphate synthase: 108825483, 108825877, 130499727.
Step 6: 2-C-Methyl-D-erythritol 2,4-cyclodiphosphate => 1-Hydroxy-2-methyl-2-butenyl 4-diphosphate. 2-C-Methyl-D-erythritol 2,4-cyclodiphosphate + 2 Reduced ferredoxin <=> 1-Hydroxy-2-methyl-2-butenyl 4-diphosphate + H2O + 2 Oxidized ferredoxin (R08689, EC 1.17.7.1). Catalysed by (E)-4-hydroxy-3-methylbut-2-enyl-diphosphate synthase: 108818135. Alternatively: 1-Hydroxy-2-methyl-2-butenyl 4-diphosphate + H2O + Oxidized flavodoxin <=> 2-C-Methyl-D-erythritol 2,4-cyclodiphosphate + Reduced flavodoxin (R10859, EC 1.17.7.3). Catalysed by (E)-4-hydroxy-3-methylbut-2-enyl-diphosphate synthase: 108818135.
Step 7: 1-Hydroxy-2-methyl-2-butenyl 4-diphosphate => Isopentenyl diphosphate. 1-Hydroxy-2-methyl-2-butenyl 4-diphosphate + 2 Reduced ferredoxin + 2 H+ <=> Isopentenyl diphosphate + 2 Oxidized ferredoxin + H2O (R05884, EC 1.17.7.4). Catalysed by 4-hydroxy-3-methylbut-2-en-1-yl diphosphate reductase: 108822858, 108841777.
Step 8: Isopentenyl diphosphate <=> Dimethylallyl diphosphate (R01123, EC 5.3.3.2). Catalysed by isopentenyl-diphosphate Delta-isomerase: 108811342, 108844076, 108856977, 108861876.

## C5 isoprenoid biosynthesis, mevalonate pathway (module M00095, complete in this genome)
Step 1: Acetyl-CoA <=> Acetoacetyl-CoA. 2 Acetyl-CoA <=> CoA + Acetoacetyl-CoA (R00238, EC 2.3.1.9). Catalysed by acetyl-CoA C-acetyltransferase: 108823522, 108828420, 108855381.
Step 2: Acetoacetyl-CoA + Acetyl-CoA => (S)-3-Hydroxy-3-methylglutaryl-CoA. (S)-3-Hydroxy-3-methylglutaryl-CoA + CoA <=> Acetyl-CoA + H2O + Acetoacetyl-CoA (R01978, EC 2.3.3.10). Catalysed by hydroxymethylglutaryl-CoA synthase: 108823362, 108829615.
Step 3: (S)-3-Hydroxy-3-methylglutaryl-CoA => (R)-Mevalonate. (R)-Mevalonate + CoA + 2 NADP+ <=> (S)-3-Hydroxy-3-methylglutaryl-CoA + 2 NADPH + 2 H+ (R02082, EC 1.1.1.34). Catalysed by hydroxymethylglutaryl-CoA reductase (NADPH): 108806082, 108815848, 108817716, 108823330.
Step 4: (R)-Mevalonate => (R)-5-Phosphomevalonate. ATP + (R)-Mevalonate <=> ADP + (R)-5-Phosphomevalonate (R02245, EC 2.7.1.36). Catalysed by mevalonate kinase: 108813659, 108828398.
Step 5: (R)-5-Phosphomevalonate => (R)-5-Diphosphomevalonate. ATP + (R)-5-Phosphomevalonate <=> ADP + (R)-5-Diphosphomevalonate (R03245, EC 2.7.4.2). Catalysed by phosphomevalonate kinase: 108818642, 130499183.
Step 6: (R)-5-Diphosphomevalonate => Isopentenyl diphosphate. ATP + (R)-5-Diphosphomevalonate <=> ADP + Orthophosphate + Isopentenyl diphosphate + CO2 (R01121, EC 4.1.1.33). Catalysed by diphosphomevalonate decarboxylase: 108848804, 108855303, 108856214.
Step 7: Isopentenyl diphosphate <=> Dimethylallyl diphosphate. Reaction R01123 (108811342, 108844076, 108856977, 108861876), as in step 8 of module M00096.

## C10-C20 isoprenoid biosynthesis, bacteria (module M00364, complete in this genome)
Step 1: Dimethylallyl diphosphate + Isopentenyl diphosphate => Geranyl diphosphate. Dimethylallyl diphosphate + Isopentenyl diphosphate <=> Diphosphate + Geranyl diphosphate (R01658, EC 2.5.1.1). Catalysed by farnesyl diphosphate synthase: 108806068, 108806780; geranylgeranyl diphosphate synthase, type II: 108805965, 108807438, 108807721, 108809967, 108820644, 108821399, 108826251, 108839144, 108842107, 108858872, 108858873, 108859850, 108862946, 130498492; geranyl diphosphate synthase: 108808745, 108834157, 108847605.
Step 2: Geranyl diphosphate + Isopentenyl diphosphate => trans,trans-Farnesyl diphosphate. Geranyl diphosphate + Isopentenyl diphosphate <=> Diphosphate + trans,trans-Farnesyl diphosphate (R02003, EC 2.5.1.10). Catalysed by farnesyl diphosphate synthase: 108806068, 108806780; geranylgeranyl diphosphate synthase, type II: 108805965, 108807438, 108807721, 108809967, 108820644, 108821399, 108826251, 108839144, 108842107, 108858872, 108858873, 108859850, 108862946, 130498492.
Step 3: trans,trans-Farnesyl diphosphate + Isopentenyl diphosphate => Geranylgeranyl diphosphate. trans,trans-Farnesyl diphosphate + Isopentenyl diphosphate <=> Diphosphate + Geranylgeranyl diphosphate (R02061, EC 2.5.1.29). Catalysed by geranylgeranyl diphosphate synthase, type II: 108805965, 108807438, 108807721, 108809967, 108820644, 108821399, 108826251, 108839144, 108842107, 108858872, 108858873, 108859850, 108862946, 130498492.

## Further reactions
- Isopentenyl phosphate => Isopentenyl diphosphate. ATP + Isopentenyl phosphate <=> ADP + Isopentenyl diphosphate (R10093, EC 2.7.4.26). Catalysed by isopentenyl phosphate kinase: 108813740.
- Dimethylallyl diphosphate => Isoprene. Dimethylallyl diphosphate <=> Isoprene + Diphosphate (R08199, EC 4.2.3.27). Catalysed by isoprene synthase: 108835531.
- 1-Hydroxy-2-methyl-2-butenyl 4-diphosphate => Dimethylallyl diphosphate. Dimethylallyl diphosphate + 2 Oxidized ferredoxin + H2O <=> 1-Hydroxy-2-methyl-2-butenyl 4-diphosphate + 2 Reduced ferredoxin + 2 H+ (R08210, EC 1.17.7.4). Catalysed by 4-hydroxy-3-methylbut-2-en-1-yl diphosphate reductase: 108822858, 108841777.
- Geranyl diphosphate => all-trans-Nonaprenyl diphosphate. Geranyl diphosphate + 7 Isopentenyl diphosphate <=> all-trans-Nonaprenyl diphosphate + 7 Diphosphate (R09250, EC 2.5.1.84). Catalysed by all-trans-nonaprenyl-diphosphate synthase: 108825091, 108828623.
- trans,trans-Farnesyl diphosphate => ditrans,polycis-Polyprenyl diphosphate. trans,trans-Farnesyl diphosphate + n Isopentenyl diphosphate <=> ditrans,polycis-Polyprenyl diphosphate + n Diphosphate (R05556, EC 2.5.1.87). Catalysed by ditrans,polycis-polyprenyl diphosphate synthase: 108809795, 108816422, 108816629, 108820633, 108826874, 108827248, 108830795, 108840608, 108840617, 108840620, 108840622, 108840625, 108841315, 108842031, 108846757, 108847724, 108847725, 108857159, 108862901.
- (2E,6E)-Farnesol => trans,trans-Farnesyl phosphate. (2E,6E)-Farnesol + CTP <=> trans,trans-Farnesyl phosphate + CDP (R09849, EC 2.7.1.216). Catalysed by farnesol kinase: 108823783, 108848087, 108848088, 130502590, 130502591.
- trans,trans-Farnesyl diphosphate => S-Farnesyl protein. trans,trans-Farnesyl diphosphate + Protein-cysteine <=> S-Farnesyl protein + Diphosphate (R09844, EC 2.5.1.58). Catalysed by protein farnesyltransferase subunit beta: 108848594; protein farnesyltransferase/geranylgeranyltransferase type-1 subunit alpha: 108816471.
- S-Farnesyl protein => Protein C-terminal S-farnesyl-L-cysteine. S-Farnesyl protein + H2O <=> Protein C-terminal S-farnesyl-L-cysteine + Peptide (R09845, EC 3.4.24.84). Catalysed by STE24 endopeptidase: 108827883; intramembrane prenyl-peptidase: 108838465, 130505082.
- Protein C-terminal S-farnesyl-L-cysteine => Protein C-terminal S-farnesyl-L-cysteine methyl ester. S-Adenosyl-L-methionine + Protein C-terminal S-farnesyl-L-cysteine <=> S-Adenosyl-L-homocysteine + Protein C-terminal S-farnesyl-L-cysteine methyl ester (R04496, EC 2.1.1.100). Catalysed by protein-S-isoprenylcysteine O-methyltransferase: 108843546, 108847414.
- Protein C-terminal S-farnesyl-L-cysteine methyl ester => Protein C-terminal S-farnesyl-L-cysteine. Protein C-terminal S-farnesyl-L-cysteine + Methanol <=> Protein C-terminal S-farnesyl-L-cysteine methyl ester + H2O (R09846, EC 3.1.1.-). Catalysed by prenylcysteine alpha-carboxyl methylesterase: 108807970, 108819585, 108829064, 108835250, 108863159, 130498443.
- Farnesylcysteine => 2-trans,6-trans-Farnesal. Farnesylcysteine + Oxygen + H2O <=> 2-trans,6-trans-Farnesal + L-Cysteine + Hydrogen peroxide (R09562, EC 1.8.3.5, 1.8.3.6). Catalysed by prenylcysteine oxidase / farnesylcysteine lyase: 108856168.
- (2E,6E)-Farnesol <=> 2-trans,6-trans-Farnesal. (2E,6E)-Farnesol + NAD+ <=> 2-trans,6-trans-Farnesal + NADH + H+ (R10412, EC 1.1.1.354). Catalysed by NAD+-dependent farnesol dehydrogenase: 108848622.
- Geranylgeranyl diphosphate => Phytyl diphosphate. Geranylgeranyl diphosphate + 3 H+ + 3 NADPH <=> Phytyl diphosphate + 3 NADP+ (R02063, EC 1.3.1.83). Catalysed by geranylgeranyl diphosphate/geranylgeranyl-bacteriochlorophyllide a reductase: 108816096, 108818449.
- Geranylgeranyl diphosphate => all-trans-Nonaprenyl diphosphate. Geranylgeranyl diphosphate + 5 Isopentenyl diphosphate <=> all-trans-Nonaprenyl diphosphate + 5 Diphosphate (R09251, EC 2.5.1.85). Catalysed by all-trans-nonaprenyl-diphosphate synthase: 108825091, 108828623.

## Modules complete in this genome
- C10-C20 isoprenoid biosynthesis, bacteria (M00364)
- C10-C20 isoprenoid biosynthesis, plants (M00366)
- C5 isoprenoid biosynthesis, mevalonate pathway (M00095)
- C5 isoprenoid biosynthesis, non-mevalonate pathway (M00096)
